# Protein export - Mycolicibacterium aubagnense
KEGG pathway maub03060
Organism: Mycolicibacterium aubagnense (Prokaryotes > Bacteria > Actinomycetota > Mycolicibacterium)
Genes are placed on KEGG's reference pathway by orthology. The organism may not use every step.
Only part of this genome's gene assignments is listed here.
Class: Genetic Information Processing > Folding, sorting and degradation

## Genes
MAUB_51840: membrane protein [K01551; EC 7.3.2.7, 7.3.-.-]
secA2 (MAUB_07420): protein translocase subunit SecA 2 [K03070; EC 7.4.2.8]
secA1 (MAUB_16820): protein translocase subunit SecA 1 [K03070; EC 7.4.2.8]
secE (MAUB_22700): protein translocase subunit SecE [K03073]
secF (MAUB_01730): preprotein translocase subunit SecF [K03074]
secG (MAUB_03120): putative protein-export membrane protein SecG [K03075]
secY (MAUB_21700): protein translocase subunit SecY [K03076]
lepB (MAUB_54560): signal peptidase I [K03100; EC 3.4.21.89]
lspA (MAUB_04020): signal peptidase II [K03101; EC 3.4.23.36]
ffh (MAUB_54450): signal recognition particle protein [K03106; EC 3.6.5.4]
ftsY (MAUB_54400): signal recognition particle receptor FtsY [K03110]
tatA (MAUB_53570): sec-independent protein translocase protein TatA [K03116]
tatB (MAUB_44900): sec-independent protein translocase protein TatB [K03117]
tatC (MAUB_53580): sec-independent protein translocase protein TatC [K03118]
yajC (MAUB_01710): preprotein translocase subunit YajC [K03210]
MAUB_33740: membrane protein insertase YidC [K03217]
